Organism: Zea mays
Source: MapMan bin assignment (PLAZA 5.0)

Genes assigned to this bin (1):
- LOC100282489 (uncharacterized LOC100282489)

MapMan bin: Cellular respiration > oxidative phosphorylation > alternative NAD(P)H dehydrogenase activities > type-II NAD(P)H dehydrogenase activities > NAD(P)H dehydrogenase (NDC)
Identifier: 2.4.2.1.3
Parent bin: Cellular respiration > oxidative phosphorylation > alternative NAD(P)H dehydrogenase activities > type-II NAD(P)H dehydrogenase activities
